Pyridoxal phosphate biosynthesis in Candidatus Nitrosarchaeum limnium SFB1

Genome GCA_000204585.1 (Nitrososphaerota); 3 of 8 orthologous groups present.

- PdxB, 4-phosphoerythronate dehydrogenase (COG1052; EC 1.1.1.290): Nlim_1686 (EGG41526.1, 323 aa)
  4-phospho-D-erythronate + NAD(+) = (R)-3-hydroxy-2-oxo-4-phosphooxybutanoate + NADH + H(+)
- SNZ1, Pyridoxal 5'-phosphate synthase subunit PdxS (COG0214; EC 4.3.3.6): Nlim_1857 (EGG41051.1, 322 aa)
  aldehydo-D-ribose 5-phosphate + D-glyceraldehyde 3-phosphate + L-glutamine = pyridoxal 5'-phosphate + L-glutamate + phosphate + 3 H2O + H(+)
- SNZ2, Pyridoxal 5'-phosphate synthase subunit PdxT (glutamine amidotransferase) (COG0311; EC 4.3.3.6): Nlim_1856 (EGG41050.1, 205 aa)
  aldehydo-D-ribose 5-phosphate + D-glyceraldehyde 3-phosphate + L-glutamine = pyridoxal 5'-phosphate + L-glutamate + phosphate + 3 H2O + H(+)
Not found in this genome: dxs (COG1154), pdxA (COG1995), pdxJ (COG0854), pdxK (COG2240), pdxH (COG0259)
